L-serine biosynthesis in Pelobacter propionicus DSM 2379

Class: Amino-acid biosynthesis. Proteins placed by automatic annotation (unreviewed entries).

Sub-pathway: L-serine from 3-phospho-D-glycerate
Step 1 of 3: phosphoglycerate dehydrogenase (EC 1.1.1.95); 2-oxoglutarate reductase (EC 1.1.1.399). Genes: Ppro_0734 (A1ALZ5), Ppro_1699 (A1APP2)
  (2R)-3-phosphoglycerate + NAD(+) = 3-phosphooxypyruvate + NADH + H(+) [RHEA:12641]
  (R)-2-hydroxyglutarate + NAD(+) = 2-oxoglutarate + NADH + H(+) [RHEA:49612]
Step 2 of 3: phosphoserine transaminase (EC 2.6.1.52). Genes: serC (Ppro_0735, A1ALZ6)
  O-phospho-L-serine + 2-oxoglutarate = 3-phosphooxypyruvate + L-glutamate [RHEA:14329]
  4-(phosphooxy)-L-threonine + 2-oxoglutarate = (R)-3-hydroxy-2-oxo-4-phosphooxybutanoate + L-glutamate [RHEA:16573]
